Polycyclic aromatic hydrocarbon degradation in Pseudogulbenkiania sp. (strain NH8B)
Subsystem of Path2Models BMID000000141975, a genome-scale metabolic model of Pseudogulbenkiania sp. (strain NH8B). It holds 4 reactions and 4 genes.
The model assigns no subsystems; reactions are grouped by the KEGG pathway of their KEGG reaction, so a group may be only a fragment of its pathway. Arrows are two-way because the pipeline did not curate directions.

reaction | equation | compartment | EC | gene rule | PMID
Protocatechuate:oxygen 3,4-oxidoreductase (decyclizing) | 2 H(+) + 3-carboxy-cis,cis-muconate(3-) <-> 3,4-dihydroxybenzoate + dioxygen | intracellular | 1.13.11.3 | NH8B_2488 or NH8B_2489 | -
salicylate,NADH:oxygen oxidoreductase (1-hydroxylating, decarboxylating) | 2 H(+) + NADH(2-) + salicylate + dioxygen <-> CO(2) + catechol + H2O + NAD(+) | intracellular | 1.14.13.1 | NH8B_2047 | -
1-hydroxy-2-naphthoate,NADH:oxygen oxidoreductase (2-hydroxylating, decarboxylating) | 2 H(+) + NADH(2-) + 1-hydroxy-2-naphthoate + dioxygen <-> CO(2) + H2O + NAD(+) + naphthalene-1,2-diol | intracellular | 1.14.13.1, 1.14.13.135 | NH8B_2047 | -
R07687 | 2 H(+) + dioxygen + acene + 2 e(-) <-> Anthracene-9,10-dihydrodiol | intracellular | 1.14.-.- | NH8B_0727 | -

Genes: NH8B_2488, NH8B_2489, NH8B_2047, NH8B_0727